superpathway of ammonia assimilation (plants)

Organism: Cicer arietinum ICC4958
Source: Carietinum_icc4958Cyc enzyme list, placed on PMN pathways by enzyme name (computationally predicted pathway/genome database)

Reaction steps:
[ammonia assimilation cycle II]
1. ammonium + L-glutamate + ATP => H+ + L-glutamine + ADP + phosphate (EC 6.3.1.2; GLUTAMINESYN-RXN)
   enzyme: glutamine synthetase, encoded by Ca_15356, Ca_28358, Ca_16424, Ca_20946, Ca_11384, Ca_22887
2. 2-oxoglutarate + L-glutamine + 2 reduced ferredoxin [iron-sulfur] cluster + 2 H+ => 2 L-glutamate + 2 oxidized ferredoxin [iron-sulfur] cluster (EC 1.4.7.1; GLUTAMATE-SYNTHASE-FERREDOXIN-RXN)
   enzyme: glutamate dehydrogenase (ferredoxin), encoded by Ca_06898, Ca_28642
[L-glutamate biosynthesis IV]
3. L-glutamine + 2-oxoglutarate + NADH + H+ => 2 L-glutamate + NAD+ (EC 1.4.1.14; GLUTAMATE-SYNTHASE-NADH-RXN)
   enzyme: glutamate synthase, encoded by Ca_01714, Ca_26315, Ca_10165, Ca_29763, Ca_12274

Genes (13): Ca_15356, Ca_28358, Ca_16424, Ca_20946, Ca_11384, Ca_22887, Ca_06898, Ca_28642, Ca_01714, Ca_26315, Ca_10165, Ca_29763, Ca_12274

Identifier: PWY-3282
Synonyms: GS/GOGAT pathway
Pathway class: Ammonia Assimilation
Sub-pathways: ammonia assimilation cycle II; ammonia assimilation cycle I
Evidence in the reference record: curator inference

Summary (from the reference record of this pathway):
The primary nitrogen assimilation routes in photosynthetic eukaryotes and prokaryotes are nitrogen fixation, nitrate assimilation, and ammonia assimilation. Ammonia is liberated by photorespiration, protein and amino acid metabolism, and the breakdown of nitrogen transport compounds. The rate of ammonia generation during photorespiration is about 10 times the rate of nitrate assimilation. The ammonia released from photorespiration is immediately re-assimilated via the ammonia assimilation cycle. The net result of this cycle is the conversion of one molecule of ammonia to one molecule of glutamate at the expense of one ATP molecule. The pathway includes two steps catalyzed by glutamine synthetase (GS) and glutamate synthase (also known as glutamine oxoglutarate aminotansferase or GOGAT), and thus is often referred to as the GS/GOGAT pathway. Two types of GOGAT are known in photosynthetic organisms - NADH-dependent, and ferredoxin-dependent. NADH-GOGAT is found in the nucleus of vascular plants, fungi, and diatoms. The ferredoxin-dependent enzyme is only found in Cyanobacteria and photosynthetic eukaryotes. Plants possess both enzymes. An NADPH-dependent version of GOGAT is found in non-photosynthetic bacteria and archaea (see ammonia assimilation cycle III).
